Protoporphyrin-IX biosynthesis in Cryobacterium lyxosi

Class: Porphyrin-containing compound metabolism. Proteins placed by automatic annotation (unreviewed entries).

Sub-pathway: 5-aminolevulinate from L-glutamyl-tRNA(Glu)
Step 1 of 2: glutamyl-tRNA reductase (EC 1.2.1.70). Genes: hemA (E3T27_01485, A0A4R8ZIZ8)
  (S)-4-amino-5-oxopentanoate + tRNA(Glu) + NADP(+) = L-glutamyl-tRNA(Glu) + NADPH + H(+) [RHEA:12344]
Step 2 of 2: glutamate-1-semialdehyde 2,1-aminomutase (EC 5.4.3.8). Genes: hemL (E3T27_01430, A0A4R8ZIN4)
  (S)-4-amino-5-oxopentanoate = 5-aminolevulinate [RHEA:14265]

Sub-pathway: coproporphyrinogen-III from 5-aminolevulinate
Step 1 of 4: porphobilinogen synthase (EC 4.2.1.24). Genes: hemB (E3T27_01435, A0A4V3IPJ4)
  2 5-aminolevulinate = porphobilinogen + 2 H2O + H(+) [RHEA:24064]
Step 3 of 4: uroporphyrinogen-III synthase (EC 4.2.1.75). Genes: E3T27_01440 (A0A4R8ZK14)
  hydroxymethylbilane = uroporphyrinogen III + H2O [RHEA:18965]
Step 4 of 4: uroporphyrinogen decarboxylase (EC 4.1.1.37). Genes: hemE (E3T27_01480, A0A4R8ZLC8)
  uroporphyrinogen III + 4 H(+) = coproporphyrinogen III + 4 CO2 [RHEA:19865]
